Pathway: phenylketonuria pathway
Species: Mus musculus
Database: Rat Genome Database Pathway Ontology annotations
Description: A group of autosomal recessive disorders resulting from alterations in amino acid metabolism, mostly due to deficiency of hepatic phenylalanine hydroxylase. The enzyme catalyzes the hydroxylation of phenylalanine to tyrosine.
Identifier: PW:0001805
Synonyms: Følling's disease pathway; phenylalaninemia pathway; phenylketonuria disease pathway; PKU pathway
Parent terms: is a inborn error of amino acid metabolism pathway; is a inborn error of brain metabolic pathway
Evidence codes: ISO sequence orthology

Genes annotated directly: ISO from SMPDB (11):
Fah Farsa Farsb Got1 Gstz1 Hgd Hpd Il4i1 Pah Tat Yars1
